One subsystem of AGORA2 Corynebacteriumruchotii NCTC10254, a genome-scale metabolic model of Corynebacteriumruchotii NCTC10254, version 2.01: 26 reactions and 14 genes.
Reactions are grouped by the subsystem they have in other AGORA2 strains.

1. (R)-2,3-Dihydroxy-3-methylpentanoate:NADP+ oxidoreductase, EC 1.1.1.86
   (R)-2,3-Dihydroxy-3-methylpentanoate + NADP+ <-> (R)-3-Hydroxy-3-methyl-2-oxopentanoate + H+ + NADPH  (cytoplasm)
   Genes: DR045_RS10785
   MetaNetX MNXR83171

2. (S)-2-Aceto-2-hydroxybutanoate isomerase, EC 1.1.1.86, 5.4.99.3
   (S)-2-Aceto-2-hydroxybutanoate <-> (R)-3-Hydroxy-3-methyl-2-oxopentanoate  (cytoplasm)
   Genes: DR045_RS10785
   MetaNetX MNXR76597

3. 3-hydroxyisobutyryl-CoA hydrolase, EC 3.1.2.4
   (S)-3-Hydroxyisobutyryl-CoA + H2O -> 3-hydroxy-2-methylpropanoate + CoA + H+  (cytoplasm)
   Genes: DR045_RS10125
   MetaNetX MNXR32754

4. 3-methylbutanoyl-CoA:enzyme N6-(dihydrolipoyl)lysine, EC 2.3.1.168
   dihydrolipoamide + Isovaleryl-CoA <-> S-(2-Methylbutanoyl)-dihydrolipoamide + CoA  (cytoplasm)
   Genes: DR045_RS04760
   MetaNetX MNXR80105

5. (S)-2-methylbutanoyl-CoA:enzyme N6-(dihydrolipoyl)lysine S-(2-methylbutanoyl)transferase, EC 2.3.1.168
   2-methylbutanoyl-CoA(4-) + dihydrolipoamide <-> S-(2-Methylbutanoyl)-dihydrolipoamide + CoA  (cytoplasm)
   Genes: DR045_RS04760
   MetaNetX MNXR80058

6. acyl-CoA dehydrogenase (Isobutiryl-CoA), EC 1.3.8.1
   2 isobutyryl-CoA(4-) + O2 -> 2 2-Methylprop-2-enoyl-CoA + 2 H2O  (cytoplasm)
   Genes: DR045_RS02020
   MetaNetX MNXR428

7. dihydroxy-acid dehydratase (2,3-dihydroxy-3-methylbutanoate), EC 4.2.1.9
   (R)-2,3-Dihydroxy-3-methylbutanoate -> 3-methyl-2-oxobutanoate + H2O  (cytoplasm)
   Genes: DR045_RS10810
   MetaNetX MNXR68691

8. 3-methyl-2-oxobutanoate synthase, EC 2.3.3.13, 4.1.3.12
   3-Carboxy-3-hydroxy-4-methylpentanoate + CoA + H+ <-> 3-methyl-2-oxobutanoate + Acetyl-CoA + H2O  (cytoplasm)
   Genes: DR045_RS03160
   MetaNetX MNXR3135

9. Valine Transaminase, EC 2.6.1.42, 2.6.1.6
   2-Oxoglutarate + L-valine <-> 3-methyl-2-oxobutanoate + L-glutamate  (cytoplasm)
   Genes: DR045_RS04775
   KEGG R01214; MetaNetX MNXR96230

10. Valine-pyruvate aminotransferase, reversible, EC 2.6.1.66
   Pyruvate + L-valine <-> 3-methyl-2-oxobutanoate + L-alanine  (cytoplasm)
   Genes: DR045_RS06930
   MetaNetX MNXR5342

11. Isoleucine Transaminase, EC 2.6.1.42
   2-Oxoglutarate + L-isoleucine <-> 3-methyl-2-oxopentanoate + L-glutamate  (cytoplasm)
   Genes: DR045_RS04775
   Rhea 24804; KEGG R02199; MetaNetX MNXR96228

12. 2-oxoisovalerate dehydrogenase (acylating; 3-methyl-2-oxopentanoate), EC 1.2.1.25
   3-methyl-2-oxopentanoate + CoA + NAD+ -> 2-methylbutanoyl-CoA(4-) + CO2 + NADH  (cytoplasm)
   MetaNetX MNXR79602

13. (S)-2-methylbutanoyl-CoA:oxygen 2,3-oxidoreductase, EC 1.3.8.1
   2 2-methylbutanoyl-CoA(4-) + O2 -> 2 2-methylcrotonoyl-CoA(4-) + 2 H2O  (cytoplasm)
   Genes: DR045_RS02020
   MetaNetX MNXR79601

14. Leucine Transaminase, EC 2.6.1.42, 2.6.1.6, 2.6.1.67
   2-Oxoglutarate + L-leucine <-> 4-methyl-2-oxopentanoate + L-glutamate  (cytoplasm)
   Genes: DR045_RS04775
   Rhea 18324; KEGG R01090; MetaNetX MNXR96229

15. Dihydroxy-acid dehydratase (2,3-dihydroxy-3-methylpentanoate), EC 4.2.1.9
   (R)-2,3-Dihydroxy-3-methylpentanoate -> 3-methyl-2-oxopentanoate + H2O  (cytoplasm)
   Genes: DR045_RS10810
   MetaNetX MNXR79704

16. 2-methylpropanoyl-coa[c]:enzyme N6-(dihydrolipoyl)lysine, EC 2.3.1.168
   dihydrolipoamide + isobutyryl-CoA(4-) <-> S-(2-Methylpropanoyl)-dihydrolipoamide + CoA  (cytoplasm)
   Genes: DR045_RS04760
   MetaNetX MNXR79575

17. 3-isopropylmalate dehydrogenase (EC 1.1.1.85)
   3-Carboxy-2-hydroxy-4-methylpentanoate + NAD+ <-> 3-Carboxy-4-methyl-2-oxopentanoate + H+ + NADH  (cytoplasm)
   Genes: DR045_RS10740
   MetaNetX MNXR3132

18. 3-isopropylmalate dehydratase, EC 4.2.1.33
   3-Carboxy-2-hydroxy-4-methylpentanoate <-> 2-Isopropylmaleate + H2O  (cytoplasm)
   Genes: DR045_RS10655 or DR045_RS10660 or (DR045_RS10660 and DR045_RS10655)
   MetaNetX MNXR3134

19. 2-isopropylmalate hydratase, EC 4.2.1.33
   2-Isopropylmaleate + H2O <-> 3-Carboxy-3-hydroxy-4-methylpentanoate  (cytoplasm)
   Genes: DR045_RS10655 or DR045_RS10660 or (DR045_RS10655 and DR045_RS10660)
   MetaNetX MNXR3133

20. ketol-acid reductoisomerase (2,3-dihydroxy-3-methylbutanoate), EC 1.1.1.86
   (R)-2,3-Dihydroxy-3-methylbutanoate + NADP+ <-> (S)-2-Acetolactate + H+ + NADPH  (cytoplasm)
   Genes: DR045_RS10785
   MetaNetX MNXR69294

21. 2-Acetolactate pyruvate-lyase (carboxylating), EC 2.2.1.6
   (S)-2-Acetolactate + Thiamine diphosphate <-> Hydroxy ethyl Thiamin diphosphate + Pyruvate  (cytoplasm)
   Genes: DR045_RS10790 and DR045_RS10795
   MetaNetX MNXR70454

22. (S)-2-Aceto-2-hydroxybutanoate pyruvate-lyase (carboxylating), EC 2.2.1.6
   2-Oxobutanoate + Hydroxy ethyl Thiamin diphosphate <-> (S)-2-Aceto-2-hydroxybutanoate + Thiamine diphosphate  (cytoplasm)
   Genes: DR045_RS10790 and DR045_RS10795
   MetaNetX MNXR79679

23. pyruvatethiamin diphosphate acetaldehydetransferase, EC 2.2.1.6
   H+ + Pyruvate + Thiamine diphosphate -> CO2 + Hydroxy ethyl Thiamin diphosphate  (cytoplasm)
   Genes: (DR045_RS10790 and DR045_RS10795) or DR045_RS06245
   MetaNetX MNXR73600

24. Lipoamide synthase, EC 1.2.4.1
   S-Acetyldihydrolipoamide + Thiamine diphosphate -> Hydroxy ethyl Thiamin diphosphate + lipoamide  (cytoplasm)
   Genes: DR045_RS06245
   MetaNetX MNXR79609

25. (S)-2-Acetolactate isomerase, EC 5.4.99.3, 1.1.1.86
   (S)-2-Acetolactate <-> 2-Oxo-3-hydroxyisovalerate  (cytoplasm)
   Genes: DR045_RS10785
   MetaNetX MNXR74397

26. ketol-acid reductoisomerase (2,3-dihydroxy-3-methylbutanoate), EC 1.1.1.86
   (R)-2,3-Dihydroxy-3-methylbutanoate + NADP+ <-> 2-Oxo-3-hydroxyisovalerate + H+ + NADPH  (cytoplasm)
   Genes: DR045_RS10785
   MetaNetX MNXR74267

Subsystem: Valine, leucine, and isoleucine metabolism